Organism: Halorubrum salipaludis. Proteins placed by automatic annotation (unreviewed entries).

Sub-pathway: glycine from L-serine
Step 1 of 1: glycine hydroxymethyltransferase (EC 2.1.2.1). Genes: glyA (CK500_11905, A0A2A2FBE9)
  (6R)-5,10-methylene-5,6,7,8-tetrahydrofolate + glycine + H2O = (6S)-5,6,7,8-tetrahydrofolate + L-serine [RHEA:15481]

Pathway: glycine biosynthesis (amino-acid biosynthesis) in Halorubrum salipaludis.
